Cobalamin transport and metabolism - Monodelphis domestica (gray short-tailed opossum)
KEGG pathway mdo04980
Organism: Monodelphis domestica (gray short-tailed opossum) (Eukaryotes > Animals > Mammals > Didelphimorphia)
Genes are placed on KEGG's reference pathway by orthology. The organism may not use every step.
Class: Organismal Systems > Digestive system

Interactions and regulation (reference wiring, genes placed by orthology)
  ZNF143/ZNF76 is linked to THAP11 (relation type not given).
  MMAB activates Cob(II)alamin by binding.
  Cobamide coenzyme activates MMUT.
  Cobamide coenzyme binds MMAA.
  MMAA binds MMUT.
  CBLIF binds Cyanocobalamin/Methylcobalamin/Cobamide coenzyme.
  TCN2 binds Cyanocobalamin/Methylcobalamin/Cobamide coenzyme.
  TCN2 binds CD320.
  CD320 binds TCN2.
  TCN2 dissociates from Cyanocobalamin/Methylcobalamin/Cobamide coenzyme.
  Hydroxocobalamin/Cyanocobalamin/Methylcobalamin activates MMACHC by binding.
  Cob(II)alamin binds MMADHC.
  Cob(II)alamin activates MMADHC by binding.
  MMADHC changes state to Cob(II)alamin.
  [Methionine synthase]-cob(II)alamin activates MTRR by binding.

Genes
  MTR (100028236): 5-methyltetrahydrofolate-homocysteine methyltransferase [K00548; EC 2.1.1.13]
  MTRR (100013254): 5-methyltetrahydrofolate-homocysteine methyltransferase reductase [K00597; EC 1.16.1.8]
  MMAB (100028469): methylmalonic aciduria (cobalamin deficiency) cblB type [K00798; EC 2.5.1.17]
  MMUT (100012986): methylmalonyl-CoA mutase [K01847; EC 5.4.99.2]
  ABCD4 (100023941): ATP binding cassette subfamily [K05678; EC 7.6.2.8]
  CD320 (103099002): CD320 molecule [K06734]
  MMAA (100026406): GTPase [K07588; EC 3.6.5.-]
  PRDX1 (100013335): peroxiredoxin 1 [K13279; EC 1.11.1.24]
  CBLIF (100028165): gastric intrinsic factor [K14615]
  LMBRD1 (100020591): LMBR1 domain-containing protein 1 [K14617]
  MMACHC (100024700): methylmalonic aciduria (cobalamin deficiency) cblC type, with homocystinuria [K14618; EC 1.16.1.6, 2.5.1.151]
  TCN2 (100031126): transcobalamin-2 [K14619]
  ZNF143 (100029641): zinc finger protein 143/76 [K20828]
  ZNF76 (100619356): zinc finger protein 143/76 [K20828]
  THAP11 (100016484): THAP domain containing 11 [K23211]
  MMADHC (100019476): cobalamin trafficking protein CblD [K26006]
